EMBL GEMs Nocardiopsis lucentensis DSM 44048: Alanine and Aspartate Metabolism
Organism: Nocardiopsis lucentensis DSM 44048
8 reactions and 10 genes.
The model file names no subsystems; reactions are grouped by the subsystem or pathway that their identifiers have in BiGG, VMH, KEGG or MetaCyc, so a group may be only a fragment of its pathway.

1. Alanine racemase (ALAR), EC 5.1.1.1
   L-Alanine <-> D-Alanine  (cytosol)
   Genes: WP_017597145.1

2. D-Amino acid dehydrogenase (DAAD), EC 1.4.99.1
   D-Alanine + FAD + H2O -> FADH2 + Ammonium + Pyruvate  (cytosol)
   Genes: WP_017599383.1

3. L-alanine transaminase (ALATA_L), EC 2.6.1.2
   2-Oxoglutarate + L-Alanine <-> L-Glutamate + Pyruvate  (cytosol)
   Genes: WP_017596987.1 or WP_017597712.1

4. Aspartate transaminase (ASPTA), EC 2.6.1.1
   2-Oxoglutarate + L-Aspartate <-> L-Glutamate + Oxaloacetate  (cytosol)
   Genes: WP_017596987.1 or WP_017597712.1 or WP_017601329.1 or WP_026127587.1

5. L-asparaginase (ASNN), EC 3.5.1.38
   L-Asparagine + H2O -> L-Aspartate + Ammonium  (cytosol)
   Genes: WP_017598386.1 or WP_017601113.1

6. L-aspartate oxidase (ASPO1), EC 1.4.3.2
   L-Aspartate + H2O + O2 -> Hydrogen peroxide + Ammonium + Oxaloacetate  (cytosol)
   Genes: WP_026128044.1

7. L-aspartase (ASPT), EC 4.3.1.1
   L-Aspartate -> Fumarate + Ammonium  (cytosol)
   Genes: WP_017598387.1

8. L-asparaginase (ASNNpp), EC 3.5.1.38
   L-Asparagine + H2O -> L-Aspartate + Ammonium  (periplasm)
   Genes: WP_017601113.1

Genes: WP_017597145.1, WP_017596987.1, WP_017597712.1, WP_017598386.1, WP_017601113.1, WP_026128044.1, WP_017598387.1, WP_017601329.1, WP_026127587.1, WP_017599383.1